Organism: Brassica rapa
Source: MapMan bin assignment (PLAZA 5.0)

Component (1):
BraA07t30630Z

Positioning component (2):
BraA02t07123Z, BraA08t34839Z

MapMan bin: Protein biosynthesis > translation initiation > eIF2A-eIF5B initiator tRNA carrier complex
Identifier: 17.4.3
Parent bin: Protein biosynthesis > translation initiation
Child terms with annotated genes: Protein biosynthesis > translation initiation > eIF2A-eIF5B initiator tRNA carrier complex > component eIF2A (1); Protein biosynthesis > translation initiation > eIF2A-eIF5B initiator tRNA carrier complex > Met-tRNA positioning component eIF5B (2)
